Glutathione metabolism - Dolichospermum heterosporum
KEGG pathway dht00480
Organism: Dolichospermum heterosporum (Prokaryotes > Bacteria > Cyanobacteriota > Dolichospermum)
Derived from the reference map by orthology, which does not show that the pathway is active here.
Only part of this genome's gene assignments is listed here.
Class: Metabolism > Metabolism of other amino acids

Reactions
  gamma-L-Glutamyl-L-cysteine => Glutathione. ATP + gamma-L-Glutamyl-L-cysteine + Glycine <=> ADP + Orthophosphate + Glutathione (R00497, EC 6.3.2.3). Catalysed by glutathione synthase: gshB (NG743_04285).
  5-Oxoproline => L-Glutamate. ATP + 5-Oxoproline + 2 H2O <=> ADP + Orthophosphate + L-Glutamate (R00251, EC 3.5.2.9). Catalysed by 5-oxoprolinase (ATP-hydrolysing): NG743_14215.
  NADPH + Glutathione disulfide => NADP+ + Glutathione. 2 Glutathione + NADP+ <=> Glutathione disulfide + NADPH + H+ (R00115, EC 1.8.1.7). Catalysed by glutathione reductase (NADPH): gor (NG743_02745).
  Glutathione => Cys-Gly + L-Glutamate. Glutathione + H2O <=> Cys-Gly + L-Glutamate (R00494, EC 3.4.19.13). Catalysed by gamma-glutamyltranspeptidase / glutathione hydrolase: ggt (NG743_04860).
  Cys-Gly => Glycine + L-Cysteine. Cys-Gly + H2O <=> L-Cysteine + Glycine (R00899, EC 3.4.11.2). Catalysed by aminopeptidase N: NG743_22055.
  Glutathione + L-Amino acid => (5-L-Glutamyl)-L-amino acid + Cys-Gly. Glutathione + L-Amino acid <=> Cys-Gly + (5-L-Glutamyl)-L-amino acid (R01262, EC 2.3.2.2). Catalysed by gamma-glutamyltranspeptidase / glutathione hydrolase: ggt.
  R-S-Glutathione => R-S-Cysteinylglycine + L-Glutamate. R-S-Glutathione + H2O <=> R-S-Cysteinylglycine + L-Glutamate (R03916, EC 2.3.2.2). Catalysed by gamma-glutamyltranspeptidase / glutathione hydrolase: ggt.
  R-S-Cysteinylglycine => S-Substituted L-cysteine + Glycine. R-S-Cysteinylglycine + H2O <=> S-Substituted L-cysteine + Glycine (R04951, EC 3.4.11.2). Catalysed by aminopeptidase N: NG743_22055.
  NADP+ => NADPH. 6-Phospho-D-gluconate + NADP+ <=> D-Ribulose 5-phosphate + CO2 + NADPH + H+ (R01528, EC 1.1.1.44). Catalysed by 6-phosphogluconate dehydrogenase: gndA (NG743_05250).
  NADP+ => NADPH. beta-D-Glucose 6-phosphate + NADP+ <=> D-Glucono-1,5-lactone 6-phosphate + NADPH + H+ (R02736, EC 1.1.1.363, 1.1.1.49). Catalysed by glucose-6-phosphate 1-dehydrogenase: zwf (NG743_21490).
